Organism: Sodalis praecaptivus. Proteins placed by automatic annotation (unreviewed entries).

Sub-pathway: UMP from uridine
Step 1 of 1: uridine/cytidine kinase (EC 2.7.1.48). Genes: udk (Sant_1446, K7TFZ2)
  uridine + ATP = UMP + ADP + H(+) [RHEA:16825]
  cytidine + ATP = CMP + ADP + H(+) [RHEA:24674]

Sub-pathway: uracil from uridine (phosphorylase route)
Step 1 of 1: uridine phosphorylase (EC 2.4.2.3); pyrimidine-nucleoside phosphorylase (EC 2.4.2.2). Genes: udp (Sant_0246, W0HS30)
  uridine + phosphate = alpha-D-ribose 1-phosphate + uracil [RHEA:24388]

Sub-pathway: UMP from uracil
Step 1 of 1: uracil phosphoribosyltransferase (EC 2.4.2.9). Genes: upp (Sant_1204, W0HVU2)
  UMP + diphosphate = 5-phospho-alpha-D-ribose 1-diphosphate + uracil [RHEA:13017]

Pathway: UMP biosynthesis via salvage pathway (pyrimidine metabolism) in Sodalis praecaptivus.
